MapMan bin: RNA biosynthesis > RNA polymerase III-dependent transcription > TATA-box-binding protein (TBP)
Species: Brassica oleracea
Database: MapMan bin assignment (PLAZA 5.0)
Identifier: 15.4.1
Parent bin: RNA biosynthesis > RNA polymerase III-dependent transcription

Genes assigned to this bin (8):
BolC2t06243H, BolC3t12866H, BolC3t21589H, BolC5t33572H, BolC5t34114H, BolC6t36124H, BolC6t36808H, BolC8t52597H
